# KEGG_ALKYLATED_DNA_REPAIR_PROTEIN_ALKB_HOMOLOG_1

Organism: Populus trichocarpa
Source: PlantGSEA

alkylated DNA repair protein alkB homolog 1

Genes (1):
Potri.003G171900
